One subsystem of EMBL GEMs Patulibacter americanus DSM 16676, a genome-scale metabolic model of Patulibacter americanus DSM 16676: 9 reactions and 13 genes.
The model file names no subsystems; reactions are grouped by the subsystem or pathway that their identifiers have in BiGG, VMH, KEGG or MetaCyc, so a group may be only a fragment of its pathway.

- CoA + S Succinyldihydrolipoamide => Succinyl-CoA + Dihydrolipoamide in the cytosol. Oxoglutarate dehydrogenase (dihydrolipoamide S-succinyltransferase) (EC 2.3.1.61), encoded by WP_051160602.1.
- ATP + CoA + Succinate <=> ADP + Phosphate + Succinyl-CoA in the cytosol. Succinyl-CoA synthetase (ADP-forming) (EC 6.2.1.5), encoded by WP_022929867.1 and WP_022929868.1.
- Fumarate + H2O <=> L-Malate in the cytosol. Fumarase (EC 4.2.1.2), encoded by WP_022930199.1.
- L-Malate + NAD+ <=> H+ + NADH + Oxaloacetate in the cytosol. Malate dehydrogenase (EC 1.1.1.37), encoded by WP_022929501.1.
- Acetyl-CoA + H2O + Oxaloacetate => Citrate + CoA + H+ in the cytosol. Citrate synthase (EC 2.3.3.3), encoded by WP_022926837.1 or WP_033208593.1.
- Citrate <=> Isocitrate in the cytosol. Aconitase (EC 4.2.1.3), encoded by WP_022926947.1.
- Isocitrate + NADP+ <=> 2-Oxoglutarate + CO2 + NADPH in the cytosol. Isocitrate dehydrogenase (NADP) (EC 1.1.1.42), encoded by WP_022928184.1 or WP_022930510.1.
- 2-Oxoglutarate + H+ => CO2 + Succinic semialdehyde in the cytosol. 2 oxoglutarate decarboxylase (EC 4.1.1.71), encoded by WP_022926861.1 or WP_022928518.1.
- FADH2 + Fumarate => FAD + Succinate in the cytosol. Succinate dehydrogenase (EC 1.3.5.1), encoded by WP_022928690.1.

Genes: WP_022926947.1, WP_051160602.1, WP_022926837.1, WP_033208593.1, WP_022930199.1, WP_022928184.1, WP_022930510.1, WP_022929501.1, WP_022926861.1, WP_022928518.1, WP_022928690.1, WP_022929867.1, WP_022929868.1

Subsystem: Citric Acid Cycle